Organism: Aquirhabdus parva HYN0046, genome GCF_003351745.1 (Gammaproteobacteria); 9 of 11 orthologous groups of one pathway present.

- PrsA, Phosphoribosylpyrophosphate synthetase (COG0462; EC 2.7.6.1): HYN46_RS05290 (WP_114898413.1, 317 aa), HYN46_RS15675 (WP_114900259.1, 303 aa)
  D-ribose 5-phosphate + ATP = 5-phospho-alpha-D-ribose 1-diphosphate + AMP + H(+)
- HisG, ATP phosphoribosyltransferase (COG0040; EC 2.4.2.17): HYN46_RS00755 (WP_114897664.1, 234 aa)
  1-(5-phospho-beta-D-ribosyl)-ATP + diphosphate = 5-phospho-alpha-D-ribose 1-diphosphate + ATP
- HisI2, Phosphoribosyl-ATP pyrophosphohydrolase (COG0140; EC 3.6.1.31): HYN46_RS00925 (WP_114897693.1, 265 aa)
  1-(5-phospho-beta-D-ribosyl)-ATP + H2O = 1-(5-phospho-beta-D-ribosyl)-5'-AMP + diphosphate + H(+)
- HisI1, Phosphoribosyl-AMP cyclohydrolase (COG0139; EC 3.5.4.19): HYN46_RS00925 (WP_114897693.1, 265 aa)
  1-(5-phospho-beta-D-ribosyl)-5'-AMP + H2O = 1-(5-phospho-beta-D-ribosyl)-5-[(5-phospho-beta-D-ribosylamino)methylideneamino]imidazole-4-carboxamide
- HisA, Phosphoribosylformimino-5-aminoimidazole carboxamide ribonucleotide (ProFAR) isomerase (COG0106; EC 5.3.1.16): HYN46_RS01805 (WP_114897843.1, 240 aa)
  1-(5-phospho-beta-D-ribosyl)-5-[(5-phospho-beta-D-ribosylamino)methylideneamino]imidazole-4-carboxamide = 5-[(5-phospho-1-deoxy-D-ribulos-1-ylimino)methylamino]-1-(5-phospho-beta-D-ribosyl)imidazole-4-carboxamide
- HisF, Imidazole glycerol-phosphate, synthase subunit (COG0107; EC 4.3.2.10): HYN46_RS01780 (WP_114897840.1, 252 aa)
  5-[(5-phospho-1-deoxy-D-ribulos-1-ylimino)methylamino]-1-(5-phospho-beta-D-ribosyl)imidazole-4-carboxamide + L-glutamine = D-erythro-1-(imidazol-4-yl)glycerol 3-phosphate + 5-amino-1-(5-phospho-beta-D-ribosyl)imidazole-4-carboxamide + L-glutamate + H(+)
- HisH, Imidazole glycerol-phosphate synthase, glutamine amidotransferase subunit (COG0118; EC 4.3.2.10): HYN46_RS01815 (WP_114897845.1, 205 aa)
  5-[(5-phospho-1-deoxy-D-ribulos-1-ylimino)methylamino]-1-(5-phospho-beta-D-ribosyl)imidazole-4-carboxamide + L-glutamine = D-erythro-1-(imidazol-4-yl)glycerol 3-phosphate + 5-amino-1-(5-phospho-beta-D-ribosyl)imidazole-4-carboxamide + L-glutamate + H(+)
- HisB2, Imidazole glycerol-phosphate dehydratase (COG0131; EC 4.2.1.19): HYN46_RS01820 (WP_114897846.1, 205 aa)
  D-erythro-1-(imidazol-4-yl)glycerol 3-phosphate = 3-(imidazol-4-yl)-2-oxopropyl phosphate + H2O
- HisD, Histidinol dehydrogenase (COG0141; EC 1.1.1.23): HYN46_RS00770 (WP_114900497.1, 432 aa)
  L-histidinol + 2 NAD(+) + H2O = L-histidine + 2 NADH + 3 H(+)
Not found in this genome: HisB1/GmhB (COG0241), HIS2 (COG1387)

Pathway or system: Histidine biosynthesis.
